A KEGG organism pathway
Organism: Acidithiobacillus thiooxidans (Prokaryotes > Bacteria > other Pseudomonadota > Acidithiobacillus)
The steps and any description are KEGG's general ones. This genome's genes are matched to them by orthology.

[Genes]
  rpoB (GCD22_00404): DNA-directed RNA polymerase subunit beta [K03043; EC 2.7.7.6]
  rpoC (GCD22_00405): DNA-directed RNA polymerase subunit beta' [K03046; EC 2.7.7.6]
  rpoA (GCD22_00436): DNA-directed RNA polymerase subunit alpha [K03040; EC 2.7.7.6]
  rpoZ (GCD22_02775): DNA-directed RNA polymerase subunit omega [K03060; EC 2.7.7.6]

This pathway is RNA polymerase - Acidithiobacillus thiooxidans.
KEGG pathway atx03020
Class: Genetic Information Processing > Transcription
